RNA degradation - Lichenicola cladoniae
KEGG pathway lck03018
Organism: Lichenicola cladoniae (Prokaryotes > Bacteria > Alphaproteobacteria > Lichenicola)
Derived from the reference map by orthology, which does not show that the pathway is active here.
Class: Genetic Information Processing > Folding, sorting and degradation

The correct processing, quality control and turnover of cellular RNA molecules are critical to many aspects in the expression of genetic information. In eukaryotes, two major pathways of mRNA decay exist and both pathways are initiated by poly(A) shortening of the mRNA. In the 5' to 3' pathway, this is followed by decapping which then permits the 5' to 3' exonucleolytic degradation of transcripts. In the 3' to 5' pathway, the exosome, a large multisubunit complex, plays a key role. The exosome exists in archaeal cells, too. In bacteria, endoribonuclease E, a key enzyme involved in RNA decay and processing, organizes a protein complex called degradosome. RNase E or R interacts with the phosphate-dependent exoribonuclease polynucleotide phosphorylase, DEAD-box helicases, and additional factors in the RNA-degrading complex.

[Genes]
- HN018_05575: RNA pyrophosphohydrolase [K08311; EC 3.6.1.-]
- eno (HN018_09660): phosphopyruvate hydratase [K01689; EC 4.2.1.11]
- pnp (HN018_08110): polyribonucleotide nucleotidyltransferase [K00962; EC 2.7.7.8]
- HN018_10980: DEAD/DEAH box helicase [K11927; EC 5.6.2.7]
- HN018_17570: DEAD/DEAH box helicase [K11927; EC 5.6.2.7]
- HN018_19905: DEAD/DEAH box helicase [K11927; EC 5.6.2.7]
- rnr (HN018_17170): ribonuclease R [K12573; EC 3.1.13.1]
- HN018_15185: DEAD/DEAH box helicase [K05592; EC 5.6.2.7]
- recQ (HN018_07355): DNA helicase RecQ [K03654; EC 5.6.2.4]
- rho (HN018_21320): transcription termination factor Rho [K03628]
- HN018_11100: ribonuclease J [K12574; EC 3.1.-.-]
- dnaK (HN018_00055): molecular chaperone DnaK [K04043]
- dnaK (HN018_25395): molecular chaperone DnaK [K04043]
- groL (HN018_12160): chaperonin GroEL [K04077; EC 5.6.1.7]
- groL (HN018_13690): chaperonin GroEL [K04077; EC 5.6.1.7]
- hfq (HN018_10645): RNA chaperone Hfq [K03666]
- HN018_14325: RNA degradosome polyphosphate kinase [K00937; EC 2.7.4.1]
- HN018_05500: CCA tRNA nucleotidyltransferase [K00970; EC 2.7.7.19]
